One subsystem of EMBL GEMs Nocardia arthritidis NBRC 100137, a genome-scale metabolic model of Nocardia arthritidis NBRC 100137: 10 reactions and 11 genes.
The model file names no subsystems; reactions are grouped by the subsystem or pathway that their identifiers have in BiGG, VMH, KEGG or MetaCyc, so a group may be only a fragment of its pathway.

reaction | equation | compartment | EC | gene rule | PMID
D-serine dehydrogenase | Nicotinamide adenine dinucleotide phosphate + D-Serine ⇌ 2-Aminomalonate semialdehyde + H+ + Nicotinamide adenine dinucleotide phosphate - reduced | cytosol | - | WP_063051660.1 | -
L-serine dehydrogenase | Nicotinamide adenine dinucleotide phosphate + L-Serine ⇌ 2-Aminomalonate semialdehyde + H+ + Nicotinamide adenine dinucleotide phosphate - reduced | cytosol | 1.1.1.276 | WP_063051660.1 | -
Glycerate kinase | ATP + (R)-Glycerate → D-Glycerate 2-phosphate + ADP + H+ | cytosol | 2.7.1.31 | WP_063052015.1 | -
Phosphoglycerate dehydrogenase | 3-Phospho-D-glycerate + Nicotinamide adenine dinucleotide → 3-Phosphohydroxypyruvate + H+ + Nicotinamide adenine dinucleotide - reduced | cytosol | 1.1.1.95 | WP_063050618.1 | -
Phosphoserine transaminase | 3-Phosphohydroxypyruvate + L-Glutamate → 2-Oxoglutarate + O-Phospho-L-serine | cytosol | 2.6.1.52 | WP_063053218.1 | -
Phosphoserine phosphatase (L-serine) | H2O + O-Phospho-L-serine → Phosphate + L-Serine | cytosol | 3.1.3.3 | WP_063048593.1 or WP_063051704.1 | -
Glycine hydroxymethyltransferase, reversible | L-Serine + 5,6,7,8-Tetrahydrofolate ⇌ Glycine + H2O + 5,10-Methylenetetrahydrofolate | cytosol | 2.1.2.1 | WP_063051174.1 | -
Glycine C-acetyltransferase | Acetyl-CoA + Glycine ⇌ L-2-Amino-3-oxobutanoate + Coenzyme A | cytosol | 2.3.1.37 | WP_063048632.1 | -
L-serine deaminase | L-Serine → Ammonium + Pyruvate | cytosol | 4.3.1.19 | WP_063050452.1 or WP_084467215.1 | -
L-threonine dehydrogenase | Nicotinamide adenine dinucleotide + L-Threonine → L-2-Amino-3-oxobutanoate + H+ + Nicotinamide adenine dinucleotide - reduced | cytosol | 1.1.1.103 | WP_084466779.1 | -

Subsystem: Glycine and Serine Metabolism